# Alanine, aspartate and glutamate metabolism - Harmonia axyridis (harlequin ladybird)
KEGG pathway haxr00250
Organism: Harmonia axyridis (harlequin ladybird) (Eukaryotes > Animals > Insects > Coleoptera)
Derived from the reference map by orthology, which does not show that the pathway is active here.
Only part of this genome's gene assignments is listed here.
Class: Metabolism > Amino acid metabolism

GABA (gamma-Aminobutyrate) shunt (module M00027, partly present)
1. L-Glutamate => 4-Aminobutanoate. Reaction R00261.
2. 4-Aminobutanoate <=> Succinate semialdehyde. 4-Aminobutanoate + 2-Oxoglutarate <=> Succinate semialdehyde + L-Glutamate (R01648, EC 2.6.1.19). Catalysed by 4-aminobutyrate aminotransferase / (S)-3-amino-2-methylpropionate transaminase: 123680017.
3. Succinate semialdehyde => Succinate. Succinate semialdehyde + NAD+ + H2O <=> Succinate + NADH + H+ (R00713, EC 1.2.1.24). Catalysed by succinate-semialdehyde dehydrogenase: Ssadh (123677144).

Further reactions
* L-Glutamate <=> Ammonia + 2-Oxoglutarate. L-Glutamate + NAD+ + H2O <=> 2-Oxoglutarate + Ammonia + NADH + H+ (R00243, EC 1.4.1.3). Catalysed by glutamate dehydrogenase (NAD(P)+): 123683135.
* L-Glutamine + 2-Oxoglutarate => L-Glutamate. 2 L-Glutamate + NAD+ <=> L-Glutamine + 2-Oxoglutarate + NADH + H+ (R00093, EC 1.4.1.14). Catalysed by glutamate synthase (NADH): 123678594.
* L-Glutamate <=> Ammonia + 2-Oxoglutarate. L-Glutamate + NADP+ + H2O <=> 2-Oxoglutarate + Ammonia + NADPH + H+ (R00248, EC 1.4.1.3). Catalysed by glutamate dehydrogenase (NAD(P)+): 123683135.
* L-Glutamate => L-Glutamine. ATP + L-Glutamate + Ammonia <=> ADP + Orthophosphate + L-Glutamine (R00253, EC 6.3.1.2). Catalysed by glutamine synthetase: 123672661.
* L-Glutamine => Ammonia + L-Glutamate. L-Glutamine + H2O <=> L-Glutamate + Ammonia (R00256, EC 3.5.1.2). Catalysed by glutaminase: 123685806.
* 2-Oxoglutaramate => 2-Oxoglutarate. 2-Oxoglutaramate + H2O <=> 2-Oxoglutarate + Ammonia (R00269, EC 3.5.1.3). Catalysed by omega-amidase: 123673739.
* L-Glutamine => D-Glucosamine 6-phosphate. L-Glutamine + D-Fructose 6-phosphate <=> L-Glutamate + D-Glucosamine 6-phosphate (R00768, EC 2.6.1.16). Catalysed by glutamine---fructose-6-phosphate transaminase (isomerizing): 123673651.
* (S)-1-Pyrroline-5-carboxylate <=> L-Glutamate. (S)-1-Pyrroline-5-carboxylate + NAD+ + 2 H2O <=> L-Glutamate + NADH + H+ (R00707, EC 1.2.1.88). Catalysed by 1-pyrroline-5-carboxylate dehydrogenase: P5CDh1 (123677016).
* (S)-1-Pyrroline-5-carboxylate <=> L-Glutamate. (S)-1-Pyrroline-5-carboxylate + NADP+ + 2 H2O <=> L-Glutamate + NADPH + H+ (R00708, EC 1.2.1.88). Catalysed by 1-pyrroline-5-carboxylate dehydrogenase: P5CDh1.
* L-Alanine => Pyruvate. L-Alanine + Glyoxylate <=> Pyruvate + Glycine (R00369, EC 2.6.1.44). Catalysed by alanine-glyoxylate transaminase / (R)-3-amino-2-methylpropionate-pyruvate transaminase: 123673541.
* 2-Oxosuccinamate => Oxaloacetate. 2-Oxosuccinamate + H2O <=> Oxaloacetate + Ammonia (R00348, EC 3.5.1.3). Catalysed by omega-amidase: 123673739.
* L-Aspartate <=> Oxaloacetate. L-Aspartate + 2-Oxoglutarate <=> Oxaloacetate + L-Glutamate (R00355, EC 2.6.1.1). Catalysed by aspartate aminotransferase, cytoplasmic: Got1 (123678359); aspartate aminotransferase, mitochondrial: Got2 (123678453).
* D-Aspartate => Oxaloacetate. D-Aspartate + H2O + Oxygen <=> Oxaloacetate + Ammonia + Hydrogen peroxide (R00359, EC 1.4.3.1). Catalysed by D-aspartate oxidase: Daao1 (123682438).
* L-Asparagine => L-Aspartate. L-Asparagine + H2O <=> L-Aspartate + Ammonia (R00485, EC 3.5.1.1). Catalysed by L-asparaginase / beta-aspartyl-peptidase: 123683312.
* L-Aspartate <=> L-Asparagine. ATP + L-Aspartate + L-Glutamine + H2O <=> AMP + Diphosphate + L-Asparagine + L-Glutamate (R00578, EC 6.3.5.4). Catalysed by asparagine synthase (glutamine-hydrolysing): 123677519.
* L-Aspartate => N6-(1,2-Dicarboxyethyl)-AMP. GTP + IMP + L-Aspartate <=> GDP + Orthophosphate + N6-(1,2-Dicarboxyethyl)-AMP (R01135, EC 6.3.4.4). Catalysed by adenylosuccinate synthase: 123671509.
* N6-(1,2-Dicarboxyethyl)-AMP => Fumarate. N6-(1,2-Dicarboxyethyl)-AMP <=> Fumarate + AMP (R01083, EC 4.3.2.2). Catalysed by adenylosuccinate lyase: 123678539.
